One subsystem of Gut microbiome atlas model msp_0769, a genome-scale metabolic model of Agathobaculum butyriciproducens (metagenomic species pangenome msp_0769): 7 reactions.
The model file names no subsystems; reactions are grouped by the subsystem or pathway that their identifiers have in BiGG, VMH, KEGG or MetaCyc, so a group may be only a fragment of its pathway.

reaction | equation | compartment | EC | gene rule | PMID
Citrate oxaloacetate-lyase ((pro-3S)-CH2COO- -> acetyl-CoA) | H2O + Acetyl-CoA + Oxaloacetate -> CoA + H+ + Citrate | cytosol | 2.3.3.1, 2.3.3.3, 4.1.3.7 | - | -
citrate hydro-lyase | Citrate <-> H2O + cis-Aconitate | cytosol | 4.2.1.3, 4.2.1.4 | - | -
isocitrate hydro-lyase | Isocitrate <-> H2O + cis-Aconitate | cytosol | 4.2.1.3 | - | -
Isocitrate:NAD+ oxidoreductase (decarboxylating) | NAD + Isocitrate -> NADH + CO2 + 2-Oxoglutarate | cytosol | 1.1.1.41, 1.1.1.286 | - | -
2-oxoglutarate:ferredoxin oxidoreductase (decarboxylating) | CoA + 2-Oxoglutarate + 2 Oxidizedferredoxin -> CO2 + 2 H+ + Succinyl-CoA + 2 Reducedferredoxin | cytosol | 1.2.7.3 | - | -
(S)-Malate hydro-lyase | L-Malate <-> H2O + Fumarate | cytosol | 4.2.1.2 | - | -
Succinate:ubiquinone oxidoreductase | Succinate + Q <-> Fumarate + QH2 | cytosol | 1.3.5.1 | - | -

Subsystem: Citrate cycle (TCA cycle)